A KEGG organism pathway
Organism: Solanum tuberosum (potato) (Eukaryotes > Plants > Eudicots > Nightshade family)
Genes are placed on KEGG's reference pathway by orthology. The organism may not use every step.

## Reactions
* Pelargonidin => Pelargonidin 3-O-glucoside. Pelargonidin + UDP-glucose <=> Pelargonidin 3-O-glucoside + UDP (R06534, EC 2.4.1.115). Catalysed by anthocyanidin 3-O-glucosyltransferase: 102577753.
* Cyanidin => Cyanidin 3-O-glucoside. Cyanidin + UDP-glucose <=> Cyanidin 3-O-glucoside + UDP (R06535, EC 2.4.1.115). Catalysed by anthocyanidin 3-O-glucosyltransferase: 102577753.
* Delphinidin => Delphinidin 3-O-glucoside. Delphinidin + UDP-glucose <=> Delphinidin 3-O-glucoside + UDP (R06536, EC 2.4.1.115). Catalysed by anthocyanidin 3-O-glucosyltransferase: 102577753.

This pathway is Anthocyanin biosynthesis - Solanum tuberosum (potato).
KEGG pathway sot00942
Class: Metabolism > Biosynthesis of other secondary metabolites

Anthocyanidins (aglycones) and anthocyanins (glycosides) are common plant pigments and belong to a structural subclass of flavonoids characterized by a 2-phenylbenzopyrylium unit. They are derived along the flavonoid modification pathways and further separated into three types, pelargonidin, cyanidin, and delphinidin, due to the different number of hydroxyl groups in the phenyl group.
